Organism: Chlamydomonas reinhardtii
Source: MapMan bin assignment (MapMan 3, JGI v5.5)

Genes assigned to this bin (1):
- CHLRE_01g052100v5 (uncharacterized protein)

MapMan bin: protein > synthesis > ribosomal protein > prokaryotic > chloroplast > 50S subunit > L18
Identifier: 29.2.1.1.1.2.18
Parent bin: protein > synthesis > ribosomal protein > prokaryotic > chloroplast > 50S subunit
